MapMan bin: Protein modification > acetylation > N-terminal acetylase (NatE)
Species: Brassica oleracea
Database: MapMan bin assignment (PLAZA 5.0)
Identifier: 18.2.5
Parent bin: Protein modification > acetylation

Genes assigned to this bin (2):
- BolC2t06455H
- BolC9t59376H
